IMP biosynthesis via de novo pathway in Komagataeibacter diospyri

Class: Purine metabolism. Proteins placed by automatic annotation (unreviewed entries).

Sub-pathway: IMP from 5-formamido-1-(5-phospho-D-ribosyl)imidazole-4-carboxamide
Step 1 of 1: IMP cyclohydrolase (EC 3.5.4.10); phosphoribosylaminoimidazolecarboxamide formyltransferase (EC 2.1.2.3). Genes: purH (MSKU9_2178, A0A4P5NUG6)
  IMP + H2O = 5-formamido-1-(5-phospho-D-ribosyl)imidazole-4-carboxamide [RHEA:18445]
  (6R)-10-formyltetrahydrofolate + 5-amino-1-(5-phospho-beta-D-ribosyl)imidazole-4-carboxamide = 5-formamido-1-(5-phospho-D-ribosyl)imidazole-4-carboxamide + (6S)-5,6,7,8-tetrahydrofolate [RHEA:22192]

Sub-pathway: N(1)-(5-phospho-D-ribosyl)glycinamide from 5-phospho-alpha-D-ribose 1-diphosphate
Step 1 of 2: amidophosphoribosyltransferase (EC 2.4.2.14). Genes: purF (MSKU9_2493, A0A4P5PD69)
  5-phospho-beta-D-ribosylamine + L-glutamate + diphosphate = 5-phospho-alpha-D-ribose 1-diphosphate + L-glutamine + H2O [RHEA:14905]
Step 2 of 2: phosphoribosylamine--glycine ligase (EC 6.3.4.13). Genes: purD (MSKU9_2486, A0A4P5NXG9)
  5-phospho-beta-D-ribosylamine + glycine + ATP = N(1)-(5-phospho-beta-D-ribosyl)glycinamide + ADP + phosphate + H(+) [RHEA:17453]

Sub-pathway: N(2)-formyl-N(1)-(5-phospho-D-ribosyl)glycinamide from N(1)-(5-phospho-D-ribosyl)glycinamide (10-formyl THF route)
Step 1 of 1: phosphoribosylglycinamide formyltransferase 1 (EC 2.1.2.2). Genes: purN (MSKU9_3047, A0A4P5P436)
  N(1)-(5-phospho-beta-D-ribosyl)glycinamide + (6R)-10-formyltetrahydrofolate = N(2)-formyl-N(1)-(5-phospho-beta-D-ribosyl)glycinamide + (6S)-5,6,7,8-tetrahydrofolate + H(+) [RHEA:15053]

Sub-pathway: 5-amino-1-(5-phospho-D-ribosyl)imidazole from N(2)-formyl-N(1)-(5-phospho-D-ribosyl)glycinamide
Step 1 of 2: phosphoribosylformylglycinamidine synthase (EC 6.3.5.3). Genes: purL (MSKU9_1065, A0A4P5NRY8), purS (MSKU9_1068, A0A4P5P9A0)
  N(2)-formyl-N(1)-(5-phospho-beta-D-ribosyl)glycinamide + L-glutamine + ATP + H2O = 2-formamido-N(1)-(5-O-phospho-beta-D-ribosyl)acetamidine + L-glutamate + ADP + phosphate + H(+) [RHEA:17129]
Step 1 of 2: phosphoribosylformylglycinamidine synthase (EC 6.3.5.3); glutaminase (EC 3.5.1.2). Genes: purQ (MSKU9_1066, A0A4P5NTR6)
  N(2)-formyl-N(1)-(5-phospho-beta-D-ribosyl)glycinamide + L-glutamine + ATP + H2O = 2-formamido-N(1)-(5-O-phospho-beta-D-ribosyl)acetamidine + L-glutamate + ADP + phosphate + H(+) [RHEA:17129]
  L-glutamine + H2O = L-glutamate + NH4(+) [RHEA:15889]
Step 2 of 2: phosphoribosylformylglycinamidine cyclo-ligase (EC 6.3.3.1). Genes: purM (MSKU9_3048, A0A4P5NX06)
  2-formamido-N(1)-(5-O-phospho-beta-D-ribosyl)acetamidine + ATP = 5-amino-1-(5-phospho-beta-D-ribosyl)imidazole + ADP + phosphate + H(+) [RHEA:23032]

Sub-pathway: 5-amino-1-(5-phospho-D-ribosyl)imidazole-4-carboxylate from 5-amino-1-(5-phospho-D-ribosyl)imidazole (N5-CAIR route)
Step 1 of 2: 5-(carboxyamino)imidazole ribonucleotide synthase (EC 6.3.4.18). Genes: purK (MSKU9_3074, A0A4P5NTM8)
  5-amino-1-(5-phospho-beta-D-ribosyl)imidazole + hydrogencarbonate + ATP = 5-carboxyamino-1-(5-phospho-D-ribosyl)imidazole + ADP + phosphate + 2 H(+) [RHEA:19317]
Step 2 of 2: 5-(carboxyamino)imidazole ribonucleotide mutase (EC 5.4.99.18). Genes: purE (MSKU9_3075, A0A4P5NX97)
  5-carboxyamino-1-(5-phospho-D-ribosyl)imidazole + H(+) = 5-amino-1-(5-phospho-D-ribosyl)imidazole-4-carboxylate [RHEA:13193]

Sub-pathway: 5-amino-1-(5-phospho-D-ribosyl)imidazole-4-carboxamide from 5-amino-1-(5-phospho-D-ribosyl)imidazole-4-carboxylate
Step 1 of 2: phosphoribosylaminoimidazolesuccinocarboxamide synthase (EC 6.3.2.6). Genes: purC (MSKU9_1069, A0A4P5NMS4)
  5-amino-1-(5-phospho-D-ribosyl)imidazole-4-carboxylate + L-aspartate + ATP = (2S)-2-[5-amino-1-(5-phospho-beta-D-ribosyl)imidazole-4-carboxamido]succinate + ADP + phosphate + 2 H(+) [RHEA:22628]
Step 2 of 2: adenylosuccinate lyase (EC 4.3.2.2). Genes: MSKU9_1071 (A0A4P5NML8)
  N(6)-(1,2-dicarboxyethyl)-AMP = fumarate + AMP [RHEA:16853]
  (2S)-2-[5-amino-1-(5-phospho-beta-D-ribosyl)imidazole-4-carboxamido]succinate = 5-amino-1-(5-phospho-beta-D-ribosyl)imidazole-4-carboxamide + fumarate [RHEA:23920]

Sub-pathway: formate from 10-formyl-5,6,7,8-tetrahydrofolate
Step 1 of 1: formyltetrahydrofolate deformylase (EC 3.5.1.10). Genes: purU (MSKU9_1787, A0A4P5P0H1), purU (MSKU9_0723, A0A4V0WM64)
  (6R)-10-formyltetrahydrofolate + H2O = (6S)-5,6,7,8-tetrahydrofolate + formate + H(+) [RHEA:19833]
